Glutathione metabolism in Alteromonas naphthalenivorans

Class: Sulfur metabolism. Proteins placed by automatic annotation (unreviewed entries).

Member: glutathione gamma-glutamate hydrolase (EC 3.4.19.13); gamma-glutamyltransferase (EC 2.3.2.2). Genes: ambt_16320 (F5Z5C5)
  glutathione + H2O = L-cysteinylglycine + L-glutamate [RHEA:28807]
  an S-substituted glutathione + H2O = an S-substituted L-cysteinylglycine + L-glutamate [RHEA:59468]
  an N-terminal (5-L-glutamyl)-[peptide] + an alpha-amino acid = 5-L-glutamyl amino acid + an N-terminal L-alpha-aminoacyl-[peptide] [RHEA:23904]
Member: glutathione gamma-glutamate hydrolase (EC 3.4.19.13); gamma-glutamyltransferase (EC 2.3.2.2). Genes: ambt_09035 (F5Z8E0)
  an S-substituted glutathione + H2O = an S-substituted L-cysteinylglycine + L-glutamate [RHEA:59468]
  an N-terminal (5-L-glutamyl)-[peptide] + an alpha-amino acid = 5-L-glutamyl amino acid + an N-terminal L-alpha-aminoacyl-[peptide] [RHEA:23904]
  glutathione + H2O = L-cysteinylglycine + L-glutamate [RHEA:28807]
Member: glutathione gamma-glutamate hydrolase (EC 3.4.19.13); gamma-glutamyltransferase (EC 2.3.2.2). Genes: ambt_15785 (F5ZEW7)
  an S-substituted glutathione + H2O = an S-substituted L-cysteinylglycine + L-glutamate [RHEA:59468]
  glutathione + H2O = L-cysteinylglycine + L-glutamate [RHEA:28807]
  an N-terminal (5-L-glutamyl)-[peptide] + an alpha-amino acid = 5-L-glutamyl amino acid + an N-terminal L-alpha-aminoacyl-[peptide] [RHEA:23904]
